AGORA2 Ochrobactrum intermedium LMG 3301: Aminosugar metabolism
Organism: Ochrobactrum intermedium LMG 3301
8 reactions and 13 genes.
Reactions are grouped by the subsystem they have in other AGORA2 strains.

- N-acetyl-D-glucosamine 6-phosphate(2-) + Water => Acetate + D-Glucosamine 6-phosphate in the cytoplasm. N-Acetylglucosamine-6-Phosphate Deacetylase (EC 3.5.1.25), encoded by g.2725.peg.764.
- D-Glucosamine 6-phosphate + Water => D-Fructose 6-phosphate + Ammonium in the cytoplasm. Glucosamine-6-Phosphate Deaminase (EC 3.5.99.6), encoded by g.2725.peg.423.
- D-Fructose 6-phosphate + L-glutamine => D-Glucosamine 6-phosphate + L-glutamate in the cytoplasm. Glutamine-Fructose-6-Phosphate Transaminase (EC 2.6.1.16), encoded by 641118.3.peg.3303.
- CDPglucose => CDP-4-dehydro-6-deoxy-D-glucose + Water in the cytoplasm. CDPglucose 4,6-hydro-lyase (EC 4.2.1.45), encoded by g.2725.peg.4423 or g.2725.peg.469.
- N-Acetyl-D-glucosamine 1-phosphate + proton + UTP => Diphosphate + UDP-N-acetyl-alpha-D-glucosamine(2-) in the cytoplasm. UDP-N-Acetylglucosamine Diphosphorylase (EC 2.7.7.23), encoded by 641118.3.peg.3304.
- UDP-N-acetyl-alpha-D-glucosamine(2-) <=> UDP-N-acetyl-D-galactosamine(2-) in the cytoplasm. UDP-N-Acetylglucosamine 4-Epimerase (EC 5.1.3.7), encoded by g.2725.peg.2407 or g.2725.peg.3234 or g.2725.peg.125 or g.2725.peg.2696 or g.2725.peg.4444.
- (R)-3-Hydroxytetradecanoyl-[acyl-carrier protein] + UDP-N-acetyl-alpha-D-glucosamine(2-) <=> acyl carrier protein + UDP-3-O-(3-hydroxytetradecanoyl)-N-acetylglucosamine in the cytoplasm. UDP-N-acetylglucosamine acyltransferase (EC 2.3.1.129), encoded by g.2725.peg.119.
- Phosphoenolpyruvate + UDP-N-acetyl-alpha-D-glucosamine(2-) <=> hydrogenphosphate + UDP-N-acetyl-3-O-(1-carboxyvinyl)-D-glucosamine in the cytoplasm. UDP-N-acetylglucosamine 1-carboxyvinyltransferase (EC 2.5.1.7), encoded by g.2725.peg.1813.